One subsystem of AGORA2 Paeniclostridium sordellii R32977, a genome-scale metabolic model of Paeniclostridium sordellii R32977, version 2.01: 11 reactions and 1 gene.
Reactions are grouped by the subsystem they have in other AGORA2 strains.

- 2-Octaprenyl-6-methoxyphenol + 2 ATP + 3 H2O + NAD+ -> 2-Octaprenyl-6-methoxy-1,4-benzoquinol + 2 ADP + 3 H+ + NADH + 2 phosphate in the cytoplasm. 2-octaprenyl-6-methoxyphenol hydroxylase (anaerobic) (EC 1.14.13.-), no gene assigned.
- 2-Octaprenyl-6-methoxy-1,4-benzoquinol + S-Adenosyl-L-methionine -> 2-Octaprenyl-3-methyl-6-methoxy- 1,4-benzoquinol + S-Adenosyl-L-homocysteine + H+ in the cytoplasm. 2-Octaprenyl-6-methoxy-benzoquinol methylase (EC 2.1.1.201), no gene assigned.
- 2-Octaprenyl-3-methyl-6-methoxy- 1,4-benzoquinol + 2 ATP + 3 H2O + NAD+ -> 2-Octaprenyl-3-methyl-5-hydroxy-6-methoxy-1,4-benzoquinol + 2 ADP + 3 H+ + NADH + 2 phosphate in the cytoplasm. 2-Octaprenyl-3-methyl-6-methoxy-1,4-benzoquinol hydroxylase (anaerobic) (EC 1.14.13.-), no gene assigned.
- 2-Octaprenyl-3-methyl-5-hydroxy-6-methoxy-1,4-benzoquinol + S-Adenosyl-L-methionine -> S-Adenosyl-L-homocysteine + H+ + Ubiquinol-8 in the cytoplasm. 3-Dimethylubiquinonol 3-methyltransferase (EC 2.1.1.64), no gene assigned.
- S-Adenosyl-L-homocysteine + H+ + Menaquinone 7 -> 2-Demethylmenaquinone 7 + S-Adenosyl-L-methionine in the cytoplasm. S-adenosylmethione:2-demthylmenaquinone methyltransferase (menaquinone 7), reversed (EC 2.1.1.163), no gene assigned.
- 2-Demethylmenaquinone 7 + CO2 + NADH + Diphosphate -> 1,4-Dihydroxy-2-naphthoate + all-trans-Heptaprenyl diphosphate + NAD+ in the cytoplasm. 1,4-dihydroxy-2-naphthoate polyprenyltransferase (EC 2.5.1.74), no gene assigned.
- 1,4-Dihydroxy-2-naphthoate + H+ + all-trans-Octaprenyl diphosphate -> 2-Demethylmenaquinol 8 + CO2 + Diphosphate in the cytoplasm. 1,4-dihydroxy-2-naphthoate octaprenyltransferase (EC 2.5.1.74), no gene assigned.
- 2-Demethylmenaquinol 8 + S-Adenosyl-L-methionine -> S-Adenosyl-L-homocysteine + H+ + Menaquinol 8 in the cytoplasm. S-adenosylmethione:2-demthylmenaquinole methyltransferase (menaquinone 8) (EC 2.1.1.163), no gene assigned.
- S-Adenosyl-L-methionine + Demethylphylloquinone <-> S-Adenosyl-L-homocysteine + H+ + phylloquinone in the cytoplasm. 2-heptaprenyl-1,4-naphthoquinone methyltransferase (EC 2.1.1.163) (EC 2.1.1.-), encoded by Paeniclostridium_sordellii_R32977__.RAST.CDS.939.
- 2-Demethylmenaquinone 8 + S-Adenosyl-L-methionine -> S-Adenosyl-L-homocysteine + H+ + Menaquinone 8 in the cytoplasm. S-adenosylmethione:2-demthylmenaquinone methyltransferase (menaquinone 8), encoded by Paeniclostridium_sordellii_R32977__.RAST.CDS.939.
- 2-Octaprenylphenol + 2 ATP + 3 H2O + NAD+ -> 2-Octaprenyl-6-hydroxyphenol + 2 ADP + 3 H+ + NADH + 2 phosphate in the cytoplasm. 2-Octaprenylphenol hydroxylase (anaerobic), no gene assigned.

Subsystem: Ubiquinone and other terpenoid-quinone biosynthesis